Pyridoxal 5'-phosphate biosynthesis in Halogeometricum rufum

Class: Cofactor biosynthesis. Proteins placed by automatic annotation (unreviewed entries).

Member: pyridoxal 5'-phosphate synthase (glutamine hydrolyzing) (EC 4.3.3.6). Genes: pdxS (SAMN04487947_2751, A0A1I6I1R8)
  aldehydo-D-ribose 5-phosphate + D-glyceraldehyde 3-phosphate + L-glutamine = pyridoxal 5'-phosphate + L-glutamate + phosphate + 3 H2O + H(+) [RHEA:31507]
Member: pyridoxal 5'-phosphate synthase (glutamine hydrolyzing) (EC 4.3.3.6); glutaminase (EC 3.5.1.2). Genes: pdxT (SAMN04487947_0640, A0A1I6G6B7)
  aldehydo-D-ribose 5-phosphate + D-glyceraldehyde 3-phosphate + L-glutamine = pyridoxal 5'-phosphate + L-glutamate + phosphate + 3 H2O + H(+) [RHEA:31507]
  L-glutamine + H2O = L-glutamate + NH4(+) [RHEA:15889]
